Folate Metabolism in Streptomyces thermoautotrophicus UBT1
Subsystem of EMBL GEMs Streptomyces thermoautotrophicus UBT1, a genome-scale metabolic model of Streptomyces thermoautotrophicus UBT1. It holds 14 reactions and 12 genes.
The model file names no subsystems; reactions are grouped by the subsystem or pathway that their identifiers have in BiGG, VMH, KEGG or MetaCyc, so a group may be only a fragment of its pathway.

1. Glycolaldehyde dehydrogenase, EC 1.2.1.21
   Glycolaldehyde + H2O + NAD+ -> Glycolate + 2 H+ + NADH  (cytosol)
   Genes: WP_066892644.1

2. 2-amino-4-hydroxy-6-hydroxymethyldihydropteridine diphosphokinase
   ATP + 2 Amino 4 hydroxy 6 hydroxymethyl 7 8 dihydropteridine -> AMP + H+ + 2 Amino 4 hydroxy 6 hydroxymethyl 7 8 dihydropteridine diphosphate  (cytosol)
   Genes: WP_066883823.1

3. Dihydropteroate synthase, EC 2.5.1.15
   4-Aminobenzoate + 2 Amino 4 hydroxy 6 hydroxymethyl 7 8 dihydropteridine diphosphate -> Dihydropteroate + Diphosphate  (cytosol)
   Genes: WP_066884458.1 or WP_079046013.1

4. Aminomethyltransferase, EC 2.1.2.10
   5-Formyltetrahydrofolate + H+ -> H2O + 5,10-Methenyltetrahydrofolate  (cytosol)
   Genes: WP_066892586.1

5. Methenyltetrahydrofolate cyclohydrolase, EC 3.5.4.9
   H2O + 5,10-Methenyltetrahydrofolate <-> 10-Formyltetrahydrofolate + H+  (cytosol)
   Genes: WP_066889610.1

6. Formyltetrahydrofolate deformylase, EC 3.5.1.10
   10-Formyltetrahydrofolate + H2O -> Formate + H+ + 5,6,7,8-Tetrahydrofolate  (cytosol)
   Genes: WP_066890137.1

7. Glycine Cleavage System, EC 2.1.2.10
   Glycine + NAD+ + 5,6,7,8-Tetrahydrofolate -> CO2 + 5,10-Methylenetetrahydrofolate + NADH + Ammonium  (cytosol)
   Genes: WP_066887793.1

8. Methylenetetrahydrofolate dehydrogenase (NADP), EC 1.5.1.5
   5,10-Methylenetetrahydrofolate + NADP+ <-> 5,10-Methenyltetrahydrofolate + NADPH  (cytosol)
   Genes: WP_066889610.1

9. Tetrahydrofolate aminomethyltransferase, EC 2.1.2.10
   H2O + 5,10-Methenyltetrahydrofolate -> 5-Formyltetrahydrofolate + H+  (cytosol)
   Genes: WP_066885041.1 or WP_066889037.1

10. 5 formethyltetrahydrofolate cyclo ligase, EC 6.3.3.2
   5-Formyltetrahydrofolate + ATP -> ADP + 5,10-Methenyltetrahydrofolate + Phosphate  (cytosol)
   Genes: WP_067071305.1

11. Methylenetetrahydrofolate dehydrogenase  NAD, EC 1.5.1.15
   5,10-Methylenetetrahydrofolate + NAD+ -> 5,10-Methenyltetrahydrofolate + NADH  (cytosol)
   Genes: WP_066889610.1

12. 5,10-methylenetetrahydrofolate reductase (NADH), EC 1.5.1.20
   2 H+ + 5,10-Methylenetetrahydrofolate + NADH -> 5-Methyltetrahydrofolate + NAD+  (cytosol)
   Genes: WP_066888212.1

13. 5,10-methylenetetrahydrofolate reductase (NADH), EC 1.5.1.20
   H+ + 5,10-Methylenetetrahydrofolate + NADH -> 5-Methyltetrahydrofolate + NAD+  (cytosol)
   Genes: WP_066888212.1

14. 5 10 methylenetetrahydrofolatereductase  NADPH, EC 1.5.1.20
   2 H+ + 5,10-Methylenetetrahydrofolate + NADPH -> 5-Methyltetrahydrofolate + NADP+  (cytosol)
   Genes: WP_066888212.1